EMBL GEMs Rhizobium flavum YW14: Glycerolipid metabolism
Organism: Rhizobium flavum YW14
3 reactions and 5 genes.
The model file names no subsystems; reactions are grouped by the subsystem or pathway that their identifiers have in BiGG, VMH, KEGG or MetaCyc, so a group may be only a fragment of its pathway.

1. Alcohol dehydrogenase  glycerol  NADP (ALCD19y), EC 1.1.1.72
   D-Glyceraldehyde + H+ + NADPH => Glycerol + NADP+  (cytosol)
   Genes: WP_077547004.1 or WP_077547164.1

2. Dihydroxyacetone kinase (DHAK), EC 2.7.1.29
   ATP + Dihydroxyacetone => ADP + Dihydroxyacetone phosphate + H+  (cytosol)
   Genes: WP_077549771.1

3. D-Glyceraldehyde dehydrogenase (GLYALDDr), EC 1.2.1.3
   D-Glyceraldehyde + H2O + NAD+ => (R)-Glycerate + 2 H+ + NADH  (cytosol)
   Genes: WP_077546079.1 or WP_077546830.1

Genes: WP_077547004.1, WP_077547164.1, WP_077549771.1, WP_077546079.1, WP_077546830.1